Folate metabolism in Barnesiella intestinihominis ERR2221140
Subsystem of AGORA2 Barnesiella intestinihominis ERR2221140, a genome-scale metabolic model of Barnesiella intestinihominis ERR2221140, version 2.01. It holds 20 reactions and 14 genes.

1. alkaline phosphatase (Dihydroneopterin) (AKP1), EC 3.1.3.1
   7,8-dihydroneopterin 3-triphosphate(4-) + 3 H2O → Dihydroneopterin + 2 H+ + 3 phosphate  (cytosol)
   Genes: ERR2221140.contigs.RAST.CDS.1606 or ERR2221140.contigs.RAST.CDS.2610 or ERR2221140.contigs.RAST.CDS.2493

2. dihydroneopterin aldolase (DHNPA), EC 4.1.2.25
   Dihydroneopterin → 2-Amino-4-hydroxy-6-hydroxymethyl-7,8-dihydropteridine + glycolaldehyde  (cytosol)
   Genes: ERR2221140.contigs.RAST.CDS.2468

3. dihydropteroate synthase (DHPS), EC 2.5.1.15
   2-Amino-4-hydroxy-6-hydroxymethyl-7,8-dihydropteridine + 4-Aminobenzoate → Dihydropteroate + H2O  (cytosol)
   Genes: ERR2221140.contigs.RAST.CDS.1153

4. dihydrofolate synthase (DHFS), EC 6.3.2.12
   ATP + Dihydropteroate + L-glutamate → ADP + 7,8-Dihydrofolate + H+ + phosphate  (cytosol)
   Genes: ERR2221140.contigs.RAST.CDS.1763 and ERR2221140.contigs.RAST.CDS.1763

5. dihydrofolate reductase (DHFOR2), EC 1.5.1.3
   7,8-Dihydrofolate + NADP+ ⇌ Folate + NADPH  (cytosol)
   Genes: ERR2221140.contigs.RAST.CDS.2629

6. Dihydrofolate Reductase (DHFR), EC 1.5.1.3
   7,8-Dihydrofolate + H+ + NADPH ⇌ NADP+ + 5,6,7,8-Tetrahydrofolate  (cytosol)
   Genes: ERR2221140.contigs.RAST.CDS.2629

7. TetrahydrofolateL-glutamate gamma-ligase (ADP-forming) (FPGS_tm), EC 6.3.2.17
   ATP + L-glutamate + 5,6,7,8-Tetrahydrofolate → ADP + H+ + phosphate + Tetrahydrofolyl-[Glu](2)  (cytosol)
   Genes: ERR2221140.contigs.RAST.CDS.1763 and ERR2221140.contigs.RAST.CDS.1763

8. Formate-Tetrahydrofolate Ligase (FTHFL), EC 6.3.2.17
   ATP + Formate + 5,6,7,8-Tetrahydrofolate → 10-Formyltetrahydrofolate + ADP + phosphate  (cytosol)
   Genes: ERR2221140.contigs.RAST.CDS.3043

9. Folylpolyglutamate Synthetase (10Fthf) (FPGS7), EC 6.3.2.17
   10-Formyltetrahydrofolate + ATP + 4 L-glutamate → 10-formyltetrahydrofolate-[Glu](5) + ADP + 3 H2O + H+ + phosphate  (cytosol)
   Genes: ERR2221140.contigs.RAST.CDS.1763 and ERR2221140.contigs.RAST.CDS.1763

10. Methenyltetrahydrofolate Cyclohydrolase (MTHFC), EC 3.5.4.9
   H2O + 5,10-Methenyltetrahydrofolate ⇌ 10-Formyltetrahydrofolate + H+  (cytosol)
   Genes: ERR2221140.contigs.RAST.CDS.3043 or (ERR2221140.contigs.RAST.CDS.2977 and ERR2221140.contigs.RAST.CDS.2977)

11. 2-amino-4-hydroxy-6-hydroxymethyldihydropteridine diphosphokinase (HPPK), EC 2.7.6.3
   2-Amino-4-hydroxy-6-hydroxymethyl-7,8-dihydropteridine + ATP → 2-Amino-4-hydroxy-6-hydroxymethyl-7,8-dihydropteridine diphosphate + AMP + H+  (cytosol)
   Genes: ERR2221140.contigs.RAST.CDS.135

12. dihydropteroate synthase (FOLD3), EC 2.5.1.15
   2-Amino-4-hydroxy-6-hydroxymethyl-7,8-dihydropteridine diphosphate + 4-Aminobenzoate → Dihydropteroate + Diphosphate  (cytosol)
   Genes: ERR2221140.contigs.RAST.CDS.1153

13. Meso-diaminopimelate D-dehydrogenase (DAPMDH), EC 1.4.1.16
   meso-2,6-Diaminoheptanedioate + H2O + NADP+ ⇌ H+ + L-2-Amino-6-oxopimelate + NADPH + Ammonium  (cytosol)
   Genes: ERR2221140.contigs.RAST.CDS.2714

14. 5-Formethyltetrahydrofolate Cyclo-Ligase (FTHFCL), EC 6.3.3.2
   5-formyltetrahydrofolate(2-) + ATP → ADP + 5,10-Methenyltetrahydrofolate + phosphate  (cytosol)
   Genes: ERR2221140.contigs.RAST.CDS.1649

15. Methylenetetrahydrofolate Dehydrogenase (NADP) (MTHFD), EC 1.5.1.5
   5,10-Methylenetetrahydrofolate + NADP+ ⇌ 5,10-Methenyltetrahydrofolate + NADPH  (cytosol)
   Genes: ERR2221140.contigs.RAST.CDS.2977 and ERR2221140.contigs.RAST.CDS.2977

16. methylenetetrahydrofolate reductase NADPH2 (METFR), EC 1.5.1.20
   5-Methyltetrahydrofolate + NADP+ ⇌ 2 H+ + 5,10-Methylenetetrahydrofolate + NADPH  (cytosol)
   Genes: ERR2221140.contigs.RAST.CDS.2761

17. GTP 7, 8-8, 9-Dihydrolase (r0120), EC 3.5.4.16
   GTP + H2O → Formamidopyrimidine nucleoside triphosphate  (cytosol)
   Genes: ERR2221140.contigs.RAST.CDS.2175

18. Formamidopyrimidine Nucleoside Triphosphate 7, 8-8, 9-Dihydrolase (r0775), EC 3.5.4.16
   Formamidopyrimidine nucleoside triphosphate + H2O → 2,5-Diaminopyrimidine nucleoside triphosphate + Formate + H+  (cytosol)
   Genes: ERR2221140.contigs.RAST.CDS.2175

19. GTP 7, 8-8, 9-Dihydrolase (r0777), EC 3.5.4.16
   2,5-Diaminopyrimidine nucleoside triphosphate → 2,5-Diamino-6-(5-triphosphoryl-3,4-trihydroxy-2-oxopentyl)- amino-4-oxopyrimidine  (cytosol)
   Genes: ERR2221140.contigs.RAST.CDS.2175

20. 2-Amino-4-Hydroxy-6- (Erythro-1, 2, 3-Trihydroxypropyl) Dihydropteridine Triphosphate 7, 8-8, 9-Dihydrolase (r0708), EC 3.5.4.16
   7,8-dihydroneopterin 3-triphosphate(4-) + H2O → 2,5-Diamino-6-(5-triphosphoryl-3,4-trihydroxy-2-oxopentyl)- amino-4-oxopyrimidine  (cytosol)
   Genes: ERR2221140.contigs.RAST.CDS.2175

Genes: ERR2221140.contigs.RAST.CDS.1606, ERR2221140.contigs.RAST.CDS.2610, ERR2221140.contigs.RAST.CDS.2493, ERR2221140.contigs.RAST.CDS.2714, ERR2221140.contigs.RAST.CDS.2629, ERR2221140.contigs.RAST.CDS.1763, ERR2221140.contigs.RAST.CDS.2468, ERR2221140.contigs.RAST.CDS.1153, ERR2221140.contigs.RAST.CDS.1649, ERR2221140.contigs.RAST.CDS.3043, ERR2221140.contigs.RAST.CDS.135, ERR2221140.contigs.RAST.CDS.2761, ERR2221140.contigs.RAST.CDS.2977, ERR2221140.contigs.RAST.CDS.2175